Pentose and glucuronate interconversions in Parabacteroides distasonis ERR1204048
Subsystem of AGORA2 Parabacteroides distasonis ERR1204048, a genome-scale metabolic model of Parabacteroides distasonis ERR1204048, version 2.01. It holds 8 reactions and 9 genes.
Reactions are grouped by the subsystem they have in other AGORA2 strains.

1. arabinose-5-phosphate isomerase, EC 5.3.1.13
   D-ribulose 5-phosphate(2-) <-> D-Arabinose 5-phosphate  (cytoplasm)
   Genes: ERR1204048.contigs.RAST.CDS.935
   MetaNetX MNXR300

2. glucuronate isomerase (D-glucuronate), EC 5.3.1.12
   D-glucuronate <-> D-Fructuronate  (cytoplasm)
   Genes: ERR1204048.contigs.RAST.CDS.156
   MetaNetX MNXR2849

3. Mannonate oxidoreductase, EC 1.1.1.57
   D-Mannonate + NAD+ <-> D-Fructuronate + H+ + NADH  (cytoplasm)
   Genes: ERR1204048.contigs.RAST.CDS.793
   MetaNetX MNXR3421

4. glucuronate isomerase (D-galacturonate), EC 5.3.1.12
   D-Galacturonate <-> D-Tagaturonate  (cytoplasm)
   Genes: ERR1204048.contigs.RAST.CDS.156
   MetaNetX MNXR84894

5. D-mannonate hydrolyase, EC 4.2.1.8
   D-Mannonate -> 2-Dehydro-3-deoxy-D-gluconate + H2O  (cytoplasm)
   Genes: ERR1204048.contigs.RAST.CDS.794
   MetaNetX MNXR3617

6. 2-dehydro-3-deoxygluconokinase, EC 2.7.1.178, 2.7.1.45
   2-Dehydro-3-deoxy-D-gluconate + ATP -> 2-Dehydro-3-deoxy-D-gluconate 6-phosphate + ADP + H+  (cytoplasm)
   Genes: ERR1204048.contigs.RAST.CDS.2723 or ERR1204048.contigs.RAST.CDS.2721 or ERR1204048.contigs.RAST.CDS.154

7. Rhamnulokinase, EC 2.7.1.5
   ATP + L-xylulose <-> ADP + H+ + L-Xylulose 1-phosphate  (cytoplasm)
   Genes: ERR1204048.contigs.RAST.CDS.4281
   MetaNetX MNXR73818

8. xylose isomerase, EC 5.3.1.5
   aldehydo-D-xylose <-> D-xylulose  (cytoplasm)
   Genes: ERR1204048.contigs.RAST.CDS.4596
   MetaNetX MNXR93714

Genes: ERR1204048.contigs.RAST.CDS.935, ERR1204048.contigs.RAST.CDS.2723, ERR1204048.contigs.RAST.CDS.2721, ERR1204048.contigs.RAST.CDS.154, ERR1204048.contigs.RAST.CDS.156, ERR1204048.contigs.RAST.CDS.793, ERR1204048.contigs.RAST.CDS.794, ERR1204048.contigs.RAST.CDS.4281, ERR1204048.contigs.RAST.CDS.4596